Methylglyoxal degradation in Byssothecium circinans

Class: Secondary metabolite metabolism. Proteins placed by automatic annotation (unreviewed entries).

Sub-pathway: (R)-lactate from methylglyoxal
Step 1 of 2: lactoylglutathione lyase (EC 4.4.1.5). Genes: CC80DRAFT_518465 (A0A6A5TQM3)
  (R)-S-lactoylglutathione = methylglyoxal + glutathione [RHEA:19069]
Step 2 of 2: hydroxyacylglutathione hydrolase (EC 3.1.2.6). Genes: CC80DRAFT_524729 (A0A6A5U1R9)
  an S-(2-hydroxyacyl)glutathione + H2O = a 2-hydroxy carboxylate + glutathione + H(+) [RHEA:21864]
